Organism: Musa acuminata
Source: MapMan bin assignment (PLAZA 5.0)

Kinase component ATG1 (2):
Ma03_g16910, Ma08_g17100

Accessory component ATG13 (3):
Ma05_g15170, Ma06_g27130, Ma04_g33620

Multifunctional scaffold component ATG11 (1):
Ma03_g13170

Accessory component ATG101 (3):
Ma03_g17500, Ma04_g20740, Ma08_g28870

MapMan bin: Protein homeostasis > autophagy > initiation complex
Identifier: 19.3.1
Parent bin: Protein homeostasis > autophagy
Child terms with annotated genes: Protein homeostasis > autophagy > initiation complex > kinase component ATG1 (2); Protein homeostasis > autophagy > initiation complex > accessory component ATG13 (3); Protein homeostasis > autophagy > initiation complex > multifunctional scaffold component ATG11 (1); Protein homeostasis > autophagy > initiation complex > accessory component ATG101 (3)
